Pathway: Pyruvate metabolism - Paucilactobacillus oligofermentans
KEGG pathway lol00620
Organism: Paucilactobacillus oligofermentans (Prokaryotes > Bacteria > Bacilli > Paucilactobacillus)
The steps and any description are KEGG's general ones. This genome's genes are matched to them by orthology.
Class: Metabolism > Carbohydrate metabolism

Pyruvate oxidation, pyruvate => acetyl-CoA (module M00307, complete in this genome):
1) Pyruvate + Thiamin diphosphate => 2-(alpha-Hydroxyethyl)thiamine diphosphate. Pyruvate + Thiamin diphosphate <=> 2-(alpha-Hydroxyethyl)thiamine diphosphate + CO2 (R00014, EC 1.2.4.1). Catalysed by pyruvate dehydrogenase E1 component subunit alpha: pdhA (LACOL_1153); pyruvate dehydrogenase E1 component subunit beta: pdhB (LACOL_1152).
2) 2-(alpha-Hydroxyethyl)thiamine diphosphate + Enzyme N6-(lipoyl)lysine <=> [Dihydrolipoyllysine-residue acetyltransferase] S-acetyldihydrolipoyllysine + Thiamin diphosphate (R03270, EC 1.2.4.1). Catalysed by pyruvate dehydrogenase E1 component subunit alpha: pdhA; pyruvate dehydrogenase E1 component subunit beta: pdhB.
3) [Dihydrolipoyllysine-residue acetyltransferase] S-acetyldihydrolipoyllysine <=> Acetyl-CoA + Enzyme N6-(dihydrolipoyl)lysine. Acetyl-CoA + Enzyme N6-(dihydrolipoyl)lysine <=> CoA + [Dihydrolipoyllysine-residue acetyltransferase] S-acetyldihydrolipoyllysine (R02569, EC 2.3.1.12). Catalysed by pyruvate dehydrogenase E2 component (dihydrolipoyllysine-residue acetyltransferase): pdhC (LACOL_1151).
- Alternative to steps 1-3: Pyruvate => Acetyl-CoA. Pyruvate + CoA + NAD+ <=> Acetyl-CoA + CO2 + NADH + H+ (R00209, EC 1.2.1.104). Catalysed by pyruvate dehydrogenase E1 component subunit alpha: pdhA; pyruvate dehydrogenase E1 component subunit beta: pdhB; dihydrolipoyl dehydrogenase: pdhD (LACOL_1150); pyruvate dehydrogenase E2 component (dihydrolipoyllysine-residue acetyltransferase): pdhC.
4) Enzyme N6-(dihydrolipoyl)lysine <=> Enzyme N6-(lipoyl)lysine. Enzyme N6-(dihydrolipoyl)lysine + NAD+ <=> Enzyme N6-(lipoyl)lysine + NADH + H+ (R07618, EC 1.8.1.4). Catalysed by dihydrolipoyl dehydrogenase: pdhD.

Phosphate acetyltransferase-acetate kinase pathway, acetyl-CoA => acetate (module M00579, complete in this genome):
1) Acetyl-CoA <=> Acetyl phosphate. Acetyl-CoA + Orthophosphate <=> CoA + Acetyl phosphate (R00230, EC 2.3.1.8). Catalysed by phosphate acetyltransferase: pta (LACOL_1361).
2) Acetyl phosphate <=> Acetate. ATP + Acetate <=> ADP + Acetyl phosphate (R00315, EC 2.7.2.1). Catalysed by acetate kinase: ackA (LACOL_1217).

Further reactions:
- Phosphoenolpyruvate => Pyruvate. ATP + Pyruvate <=> ADP + Phosphoenolpyruvate (R00200, EC 2.7.1.40). Catalysed by pyruvate kinase: LACOL_0966.
- Pyruvate => Oxaloacetate. ATP + Pyruvate + HCO3- <=> ADP + Orthophosphate + Oxaloacetate (R00344, EC 6.4.1.1). Catalysed by pyruvate carboxylase: pycA (LACOL_1145).
- Acetyl-CoA => Malonyl-CoA. ATP + Acetyl-CoA + HCO3- <=> ADP + Orthophosphate + Malonyl-CoA (R00742, EC 6.4.1.2). Catalysed by acetyl-CoA carboxylase, biotin carboxylase subunit: accC (LACOL_1453); acetyl-CoA carboxylase carboxyl transferase subunit alpha: accA (LACOL_1451); acetyl-CoA carboxylase carboxyl transferase subunit beta: accD (LACOL_1452); acetyl-CoA carboxylase biotin carboxyl carrier protein: accB (LACOL_1454).
- Acetyl-CoA <=> Acetate. Acetyl-CoA + Propanoate <=> Acetate + Propanoyl-CoA (R00928, EC 2.8.3.1). Catalysed by propionate CoA-transferase: LACOL_1477.
- (R)-Lactate <=> Pyruvate. (R)-Lactate + NAD+ <=> Pyruvate + NADH + H+ (R00704, EC 1.1.1.28). Catalysed by D-lactate dehydrogenase: LACOL_0406, ldhD (LACOL_1076).
- Phosphoenolpyruvate => Pyruvate. Nucleoside triphosphate + Pyruvate <=> NDP + Phosphoenolpyruvate (R02320, EC 2.7.1.40). Catalysed by pyruvate kinase: LACOL_0966.
- (S)-Malate <=> Fumarate. (S)-Malate <=> Fumarate + H2O (R01082, EC 4.2.1.2). Catalysed by fumarate hydratase, class II: fumC1 (LACOL_1036), fumC2 (LACOL_1089).
- (S)-Lactate <=> Pyruvate. (S)-Lactate + NAD+ <=> Pyruvate + NADH + H+ (R00703, EC 1.1.1.27). Catalysed by L-lactate dehydrogenase: ldh (LACOL_1517).
- Acetaldehyde <=> Acetyl-CoA. Acetaldehyde + CoA + NAD+ <=> Acetyl-CoA + NADH + H+ (R00228, EC 1.2.1.10). Catalysed by acetaldehyde dehydrogenase / alcohol dehydrogenase: adhE (LACOL_0255).
- Ethanol <=> Acetaldehyde. Ethanol + NAD+ <=> Acetaldehyde + NADH + H+ (R00754, EC 1.1.1.1). Catalysed by acetaldehyde dehydrogenase / alcohol dehydrogenase: adhE; alcohol dehydrogenase, propanol-preferring: adhA (LACOL_0760).

Modules complete in this genome:
- Phosphate acetyltransferase-acetate kinase pathway, acetyl-CoA => acetate (M00579)
- Pyruvate oxidation, pyruvate => acetyl-CoA (M00307)
